One subsystem of 2026240.29 (emmamglass/ProbioticsAndWomensHealth), a genome-scale metabolic model of Klebsiella quasivariicola: 11 reactions and 27 genes.
The model file names no subsystems; reactions are grouped by the subsystem or pathway that their identifiers have in BiGG, VMH, KEGG or MetaCyc, so a group may be only a fragment of its pathway.
The model names genes by KEGG entries, such as kqv:B8P98_11405. These are probably homologs, not this organism's own genes.

- 1-Alcohol + NAD ⇌ RCHO + NADH + H+ in the cytosol. primary_alcohol:NAD+ oxidoreductase (EC 1.1.1.1, 1.1.1.71), encoded by kqv:B8P98_11405 or kpn:KPN_01853 or paj:PAJ_1939 or reh:H16_B1699 or fla:SY85_15740 or esi:Exig_1536 or kqv:B8P98_12725 or trb:HB776_05105 or rpb:RPB_0946 or gfe:Gferi_05060 or brh:RBRH_00012 or hya:HY04AAS1_1631 or bxe:Bxe_C1266 or kqv:B8P98_27300 or nen:NCHU2750_03280.
- H2O + NAD + RCHO ⇌ Fatty acid + NADH + 2 H+ in the cytosol. Aldehyde:NAD+ oxidoreductase (EC 1.2.1.3, 1.2.1.5), encoded by sld:T261_0279.
- 2 Acetyl-CoA ⇌ Acetoacetyl-CoA + CoA in the cytosol. Acetyl-Coa C-Acyltransferase, Putative / 3-Ketoacyl-Coa Thiolase, Putative (EC 2.3.1.9), encoded by kpn:KPN_01693 or kqv:B8P98_04690 or ebu:CUC76_00745.
- NAD + (S)-3-Hydroxybutyryl-CoA ⇌ NADH + H+ + Acetoacetyl-CoA in the cytosol. Long-Chain-3-Hydroxyacyl-Coa Dehydrogenase (EC 1.1.1.211, 1.1.1.35), encoded by kqv:B8P98_08105 or cbw:RR42_s3042 or kqv:B8P98_26540.
- FAD + Butyryl-CoA ⇌ Crotonyl-CoA + FADH2 in the cytosol. Butanoyl-CoA:oxygen 2-oxidoreductase (EC 1.3.3.6, 1.3.8.1, 1.3.99.-), encoded by kqv:B8P98_22425 or fnu:FN1424 or rey:O5Y_28460.
- Crotonyl-CoA + H2O ⇌ (S)-3-Hydroxybutyryl-CoA in the cytosol. Probable Enoyl-Coa Hydratase/Isomerase (EC 4.2.1.-, 4.2.1.17, 4.2.1.55), encoded by dex:HWD60_13890 or kqv:B8P98_15245 or kqv:B8P98_08105 or kqv:B8P98_26540.
- (S)-3-Hydroxybutyryl-CoA ⇌ (R)-3-Hydroxybutanoyl-CoA in the cytosol. (S)-3-Hydroxybutanoyl-CoA 3-epimerase (EC 5.1.2.3), encoded by kqv:B8P98_08105 or kqv:B8P98_26540.
- FADH2 + (2E)-Dodecenoyl-CoA → FAD + Lauroyl-CoA in the cytosol. Lauroyl-CoA:(acceptor) 2,3-oxidoreductase (EC 1.3.3.6, 1.3.99.-, 1.3.99.13), encoded by kqv:B8P98_22425 or rey:O5Y_28460.
- FADH2 + (2E)-Octenoyl-CoA → FAD + Octanoyl-CoA in the cytosol. Octanoyl-CoA:oxygen 2-oxidoreductase (EC 1.3.3.6, 1.3.99.-, 1.3.99.13), encoded by kqv:B8P98_22425 or rey:O5Y_28460.
- FADH2 + (2E)-Decenoyl-CoA → FAD + Decanoyl-CoA in the cytosol. Decanoyl-CoA:(acceptor) 2,3-oxidoreductase (EC 1.3.3.6, 1.3.99.-, 1.3.99.13), encoded by kqv:B8P98_22425 or rey:O5Y_28460.
- cis,cis-3,6-Dodecadienoyl-CoA ⇌ trans,cis-Lauro-2,6-dienoyl-CoA in the cytosol. cis,cis-3,6-Dodecadienoyl-CoA delta3-cis-delta2-trans-isomerase (EC 5.3.3.8), encoded by kqv:B8P98_26540.

Subsystem: Fatty Acid Degradation